Organism: Desulfoglaeba alkanexedens ALDC, genome GCF_005377625.1 (Thermodesulfobacteriota); 1 of 2 orthologous groups of one pathway present.

- AdhE, Succinate-semialdehyde dehydrogenase (COG1012; EC 1.2.1.16): FDQ92_RS08460 (WP_170180256.1, 480 aa)
Not found in this genome: PutA (COG0506)

Pathway or system: Proline degradation.
